One subsystem of AGORA2 Cutibacterium acnes ERR2221336, a genome-scale metabolic model of Cutibacterium acnes ERR2221336, version 2.01: 8 reactions and 6 genes.

reaction | equation | compartment | EC | gene rule | PMID
Alanine dehydrogenase (EC 1.4.1.1) | L-alanine + H2O + NAD+ <-> H+ + NADH + Ammonium + Pyruvate | cytosol | 1.4.1.1 | ERR2221336.contigs.RAST.CDS.1556 or ERR2221336.contigs.RAST.CDS.5 | -
Alanine Racemase | L-alanine <-> D-alanine | cytosol | 5.1.1.1 | ERR2221336.contigs.RAST.CDS.1544 | -
D-alanine--D-alanine ligase (EC 6.3.2.4) | 2 D-alanine + ATP -> ADP + D-Alanyl-D-alanine + H+ + phosphate | cytosol | 6.3.2.4 | - | -
Argininosuccinate Synthase | L-aspartate + ATP + L-citrulline -> AMP + N(omega)-(L-Arginino)succinate + H+ + Diphosphate | cytosol | 6.3.4.5 | ERR2221336.contigs.RAST.CDS.64 | -
Argininosuccinate Lyase | N(omega)-(L-Arginino)succinate <-> L-arginine + Fumarate | cytosol | 4.3.2.1 | ERR2221336.contigs.RAST.CDS.1615 | -
Asparagine Synthase (Glutamine-Hydrolysing) | L-aspartate + ATP + L-glutamine + H2O -> AMP + L-asparagine + L-glutamate + H+ + Diphosphate | cytosol | 6.3.5.4 | - | -
Aspartate Transaminase | 2-Oxoglutarate + L-aspartate <-> L-glutamate + Oxaloacetate | cytosol | 2.6.1.1 | - | -
L-aspartase | L-aspartate -> Fumarate + Ammonium | cytosol | 4.3.1.1 | ERR2221336.contigs.RAST.CDS.1364 | -

Genes: ERR2221336.contigs.RAST.CDS.1556, ERR2221336.contigs.RAST.CDS.5, ERR2221336.contigs.RAST.CDS.1544, ERR2221336.contigs.RAST.CDS.1615, ERR2221336.contigs.RAST.CDS.64, ERR2221336.contigs.RAST.CDS.1364

Subsystem: Alanine and aspartate metabolism